Glycosaminoglycan biosynthesis - keratan sulfate - Anolis carolinensis (green anole)
KEGG pathway acs00533
Organism: Anolis carolinensis (green anole) (Eukaryotes > Animals > Reptiles > Squamata)
Derived from the reference map by orthology, which does not show that the pathway is active here.
Class: Metabolism > Glycan biosynthesis and metabolism

Genes:
* fut8 (100553032): fucosyltransferase 8 [K00717; EC 2.4.1.68]
* b3gnt2 (100554272): UDP-GlcNAc:betaGal beta-1,3-N-acetylglucosaminyltransferase 2 [K00741; EC 2.4.1.149]
* st3gal1 (100553436): ST3 beta-galactoside alpha-2,3-sialyltransferase 1 [K00780; EC 2.4.3.2, 2.4.3.4]
* st3gal3 (100556902): ST3 beta-galactoside alpha-2,3-sialyltransferase 3 [K00781; EC 2.4.3.6]
* chst1 (100556876): carbohydrate sulfotransferase 1 [K01022; EC 2.8.2.21]
* st3gal2 (100558500): ST3 beta-galactoside alpha-2,3-sialyltransferase 2 [K03368; EC 2.4.3.2, 2.4.3.4]
* chst2 (100556045): carbohydrate sulfotransferase 2 [K04745; EC 2.8.2.-]
* chst4 (100561784): carbohydrate sulfotransferase 4 [K04746; EC 2.8.2.-]
* b4galt1 (100561064): beta-1,4-galactosyltransferase 1 [K07966; EC 2.4.1.22, 2.4.1.90, 2.4.1.38, 2.4.1.-]
* b4galt2 (100557558): beta-1,4-galactosyltransferase 2 [K07967; EC 2.4.1.22, 2.4.1.90, 2.4.1.38, 2.4.1.-]
* 100553459: beta-1,4-galactosyltransferase 3 [K07968; EC 2.4.1.90, 2.4.1.38, 2.4.1.-]
* 100557158: beta-1,4-galactosyltransferase 3 [K07968; EC 2.4.1.90, 2.4.1.38, 2.4.1.-]
* b4galt3 (100558708): beta-1,4-galactosyltransferase 3 [K07968; EC 2.4.1.90, 2.4.1.38, 2.4.1.-]
* b4galt4 (100553568): beta-1,4-galactosyltransferase 4 [K07969; EC 2.4.1.90, 2.4.1.275, 2.4.1.-]
* b3gnt7 (100567349): UDP-GlcNAc:betaGal beta-1,3-N-acetylglucosaminyltransferase 7 [K09664; EC 2.4.1.-]
* 100564506: carbohydrate sulfotransferase 5-like [K09671; EC 2.8.2.-]
* 107982293: carbohydrate sulfotransferase 6-like [K09671; EC 2.8.2.-]
